One subsystem of Photobacterium_phosphoreum_A12_bc58_testmultiplegenomes (TheMEMOLab/SalmonMicrobialGenomeAtlas_SMGA), a genome-scale metabolic model of Photobacterium phosphoreum: 17 reactions and 22 genes.
The model file names no subsystems; reactions are grouped by the subsystem or pathway that their identifiers have in BiGG, VMH, KEGG or MetaCyc, so a group may be only a fragment of its pathway.

1. L tyrosine 2 oxoglutarate aminotransferase, EC 2.6.1.1, 2.6.1.5, 2.6.1.57
   2-Oxoglutarate + L-Tyrosine <-> L-Glutamate + 3-(4-Hydroxyphenyl)pyruvate  (cytosol)
   Genes: (Photobacterium_phosphoreum_A12_bc58__testmultiplegenomes.RAST.CDS.1952 or Photobacterium_phosphoreum_A12_bc58__testmultiplegenomes.RAST.CDS.4529 or Photobacterium_phosphoreum_A12_bc58__testmultiplegenomes.RAST.CDS.4530) or (Photobacterium_phosphoreum_A12_bc58__testmultiplegenomes.RAST.CDS.1711 or Photobacterium_phosphoreum_A12_bc58__testmultiplegenomes.RAST.CDS.1710)

2. chorismate pyruvate lyase 4 hydroxybenzoate forming, EC 4.1.3.40
   Chorismate -> Pyruvate + 4-Hydroxybenzoate  (cytosol)
   Genes: Photobacterium_phosphoreum_A12_bc58__testmultiplegenomes.RAST.CDS.497

3. all trans octaprenyl diphosphate 4 hydroxybenzoate 3 octaprenyltransferase, EC 2.5.1.-, 2.5.1.39
   4-Hydroxybenzoate + All-trans-Octaprenyl diphosphate -> H+ + Diphosphate + 3-Octaprenyl-4-hydroxybenzoate  (cytosol)
   Genes: Photobacterium_phosphoreum_A12_bc58__testmultiplegenomes.RAST.CDS.496

4. 3 octaprenyl 4 hydroxybenzoate carboxy lyase, EC 4.1.1.-
   H+ + 3-Octaprenyl-4-hydroxybenzoate -> CO2 + 2-Octaprenylphenol  (cytosol)
   Genes: Photobacterium_phosphoreum_A12_bc58__testmultiplegenomes.RAST.CDS.556 or Photobacterium_phosphoreum_A12_bc58__testmultiplegenomes.RAST.CDS.555

5. R04987, EC 1.14.13.-
   H+ + O2 + NADPH + 2-Octaprenylphenol -> H2O + NADP+ + 2-Octaprenyl-6-hydroxyphenol  (cytosol)
   Genes: Photobacterium_phosphoreum_A12_bc58__testmultiplegenomes.RAST.CDS.88

6. S adenosyl L methionine 3 all trans octaprenylbenzene 1 2 diol 2 O methyltransferase, EC 2.1.1.222
   S-Adenosyl-L-methionine + 2-Octaprenyl-6-hydroxyphenol <-> H+ + S-Adenosyl-L-homocysteine + 2-Octaprenyl-6-methoxyphenol  (cytosol)
   Genes: Photobacterium_phosphoreum_A12_bc58__testmultiplegenomes.RAST.CDS.1819 or Photobacterium_phosphoreum_A12_bc58__testmultiplegenomes.RAST.CDS.1819

7. R04989, EC 1.14.13.-
   O2 + NADPH + 2-Octaprenyl-6-methoxyphenol -> H2O + H+ + NADP+ + 2-Octaprenyl-6-methoxy-1,4-benzoquinone  (cytosol)
   Genes: Photobacterium_phosphoreum_A12_bc58__testmultiplegenomes.RAST.CDS.90 or Photobacterium_phosphoreum_A12_bc58__testmultiplegenomes.RAST.CDS.89

8. R_rxn03397, EC 2.1.1.201
   S-Adenosyl-L-methionine + 2-Octaprenyl-6-methoxy-1,4-benzoquinone -> H+ + S-Adenosyl-L-homocysteine + 2-Octaprenyl-3-methyl-6-methoxy-1,4-benzoquinone  (cytosol)
   Genes: Photobacterium_phosphoreum_A12_bc58__testmultiplegenomes.RAST.CDS.705

9. 2 Octaprenyl 3 methyl 6 methoxy 1 4 benzoquinone NADPH2 oxygen oxidoreductase, EC 1.14.13.-
   H+ + O2 + NADPH + 2-Octaprenyl-3-methyl-6-methoxy-1,4-benzoquinone -> H2O + NADP+ + ocmhmxbq  (cytosol)
   Genes: Photobacterium_phosphoreum_A12_bc58__testmultiplegenomes.RAST.CDS.3274

10. R05614, EC 2.1.1.64
   S-Adenosyl-L-methionine + ocmhmxbq <-> H+ + S-Adenosyl-L-homocysteine + Ubiquinone-8  (cytosol)
   Genes: Photobacterium_phosphoreum_A12_bc58__testmultiplegenomes.RAST.CDS.1819 or Photobacterium_phosphoreum_A12_bc58__testmultiplegenomes.RAST.CDS.1819

11. solanesyl diphosphate 4 hydroxybenzoate nonaprenyltransferase, EC 2.5.1.39
   4-Hydroxybenzoate + atnodp -> H+ + Diphosphate + nprnlhb  (cytosol)
   Genes: Photobacterium_phosphoreum_A12_bc58__testmultiplegenomes.RAST.CDS.496

12. chorismate hydroxymutase, EC 5.4.4.2, 5.4.99.6
   Chorismate <-> Isochorismate  (cytosol)
   Genes: Photobacterium_phosphoreum_A12_bc58__testmultiplegenomes.RAST.CDS.3066 or Photobacterium_phosphoreum_A12_bc58__testmultiplegenomes.RAST.CDS.3066

13. 2 succinyl 5 enolpyruvyl 6 hydroxy 3 cyclohexene 1 carboxylate synthase, EC 2.2.1.9
   H+ + 2-Oxoglutarate + Isochorismate -> CO2 + 2s5epchc  (cytosol)
   Genes: Photobacterium_phosphoreum_A12_bc58__testmultiplegenomes.RAST.CDS.3065

14. 2 succinyl 6 hydroxy 2 4 cyclohexadiene 1 carboxylate synthase, EC 4.2.99.20
   2s5epchc -> Pyruvate + 2-Succinyl-6-hydroxy-2,4-cyclohexadiene-1-carboxylate  (cytosol)
   Genes: Photobacterium_phosphoreum_A12_bc58__testmultiplegenomes.RAST.CDS.3064 or Photobacterium_phosphoreum_A12_bc58__testmultiplegenomes.RAST.CDS.3063

15. 1R 6R 6 hydroxy 2 succinylcyclohexa 2 4 diene 1 carboxylate hydrolyase 2 succinylbenzoate forming, EC 4.2.1.113
   2-Succinyl-6-hydroxy-2,4-cyclohexadiene-1-carboxylate -> H2O + O-Succinylbenzoate  (cytosol)
   Genes: Photobacterium_phosphoreum_A12_bc58__testmultiplegenomes.RAST.CDS.3062

16. O Succinylbenzoate CoA ligase AMP forming, EC 6.2.1.26
   ATP + CoA + O-Succinylbenzoate -> H+ + Diphosphate + AMP + O-Succinylbenzoyl-CoA  (cytosol)
   Genes: Photobacterium_phosphoreum_A12_bc58__testmultiplegenomes.RAST.CDS.3061

17. 4 2 carboxyphenyl 4 oxobutanoyl CoA dehydratase cyclizing, EC 4.1.3.36
   H+ + O-Succinylbenzoyl-CoA -> H2O + dhnacoa  (cytosol)
   Genes: Photobacterium_phosphoreum_A12_bc58__testmultiplegenomes.RAST.CDS.2233

Genes: Photobacterium_phosphoreum_A12_bc58__testmultiplegenomes.RAST.CDS.1952, Photobacterium_phosphoreum_A12_bc58__testmultiplegenomes.RAST.CDS.4529, Photobacterium_phosphoreum_A12_bc58__testmultiplegenomes.RAST.CDS.4530, Photobacterium_phosphoreum_A12_bc58__testmultiplegenomes.RAST.CDS.1711, Photobacterium_phosphoreum_A12_bc58__testmultiplegenomes.RAST.CDS.1710, Photobacterium_phosphoreum_A12_bc58__testmultiplegenomes.RAST.CDS.497, Photobacterium_phosphoreum_A12_bc58__testmultiplegenomes.RAST.CDS.3066, Photobacterium_phosphoreum_A12_bc58__testmultiplegenomes.RAST.CDS.3061, Photobacterium_phosphoreum_A12_bc58__testmultiplegenomes.RAST.CDS.3062, Photobacterium_phosphoreum_A12_bc58__testmultiplegenomes.RAST.CDS.556, Photobacterium_phosphoreum_A12_bc58__testmultiplegenomes.RAST.CDS.555, Photobacterium_phosphoreum_A12_bc58__testmultiplegenomes.RAST.CDS.88, Photobacterium_phosphoreum_A12_bc58__testmultiplegenomes.RAST.CDS.1819, Photobacterium_phosphoreum_A12_bc58__testmultiplegenomes.RAST.CDS.90, Photobacterium_phosphoreum_A12_bc58__testmultiplegenomes.RAST.CDS.89, Photobacterium_phosphoreum_A12_bc58__testmultiplegenomes.RAST.CDS.705, Photobacterium_phosphoreum_A12_bc58__testmultiplegenomes.RAST.CDS.496, Photobacterium_phosphoreum_A12_bc58__testmultiplegenomes.RAST.CDS.3274, Photobacterium_phosphoreum_A12_bc58__testmultiplegenomes.RAST.CDS.2233, Photobacterium_phosphoreum_A12_bc58__testmultiplegenomes.RAST.CDS.3065, Photobacterium_phosphoreum_A12_bc58__testmultiplegenomes.RAST.CDS.3064, Photobacterium_phosphoreum_A12_bc58__testmultiplegenomes.RAST.CDS.3063

Subsystem: Ubiquinone and other terpenoid-quinone biosynthesis